Gut microbiome atlas model msp_0690: Ascorbate and aldarate metabolism
Organism: unclassified Faecalibacterium (metagenomic species pangenome msp_0690)
3 reactions.
The model file names no subsystems; reactions are grouped by the subsystem or pathway that their identifiers have in BiGG, VMH, KEGG or MetaCyc, so a group may be only a fragment of its pathway.

1. 5-Dehydro-4-deoxy-D-glucarate tartronate-semialdehyde-lyase (rxn01990), EC 4.1.2.20
   5-Dehydro-4-deoxy-D-glucarate <-> Pyruvate + Tartronate semialdehyde  (cytosol)

2. rxn02346, EC 4.1.2.20
   Pyruvate + Tartronate semialdehyde <-> 2-Dehydro-3-deoxy-D-glucarate  (cytosol)

3. rxn07489, EC 3.1.3.-
   H2O + L-Galactose 1-phosphate -> Phosphate + H+ + L-Galactose  (cytosol)